# Protein translocation > peroxisome > importomer translocation system > receptor polyubiquitination system > component Pex10

Organism: Malus domestica
Source: MapMan bin assignment (PLAZA 5.0)

Genes assigned to this bin (2):
- MD08G1070400
- MD15G1051800

Identifier: 23.4.1.4.2
Parent bin: Protein translocation > peroxisome > importomer translocation system > receptor polyubiquitination system
